Polypeptide chain elongation in Rubripirellula amarantea

Class: Protein biosynthesis. Proteins placed by automatic annotation (unreviewed entries).

Other members. Genes: efp (Pla22_34920, A0A5C5WKX1)
